L-threonine biosynthesis in Daejeonella lutea

Class: Amino-acid biosynthesis. Proteins placed by automatic annotation (unreviewed entries).

Sub-pathway: L-threonine from L-aspartate
Step 1 of 5: aspartate kinase (EC 2.7.2.4). Genes: SAMN05661099_0660 (A0A1T5AF36), SAMN05661099_1356 (A0A1T5B703)
  L-aspartate + ATP = 4-phospho-L-aspartate + ADP [RHEA:23776]
Step 1 of 5: aspartate kinase (EC 2.7.2.4); homoserine dehydrogenase (EC 1.1.1.3). Genes: SAMN05661099_2806 (A0A1T5E8Z7)
  L-aspartate + ATP = 4-phospho-L-aspartate + ADP [RHEA:23776]
  L-homoserine + NAD(+) = L-aspartate 4-semialdehyde + NADH + H(+) [RHEA:15757]
  L-homoserine + NADP(+) = L-aspartate 4-semialdehyde + NADPH + H(+) [RHEA:15761]
Step 2 of 5: aspartate-semialdehyde dehydrogenase (EC 1.2.1.11). Genes: asd (SAMN05661099_1824, A0A1T5CSL0)
  L-aspartate 4-semialdehyde + phosphate + NADP(+) = 4-phospho-L-aspartate + NADPH + H(+) [RHEA:24284]
Step 3 of 5: homoserine dehydrogenase (EC 1.1.1.3). Genes: SAMN05661099_0733 (A0A1T5AHX4)
  L-homoserine + NADP(+) = L-aspartate 4-semialdehyde + NADPH + H(+) [RHEA:15761]
Step 4 of 5: homoserine kinase (EC 2.7.1.39). Genes: thrB (SAMN05661099_2807, A0A1T5E9U7)
  L-homoserine + ATP = O-phospho-L-homoserine + ADP + H(+) [RHEA:13985]
Step 5 of 5: threonine synthase (EC 4.2.3.1). Genes: SAMN05661099_2808 (A0A1T5E9R5)
  O-phospho-L-homoserine + H2O = L-threonine + phosphate [RHEA:10840]
